Organism: Sistotremastrum niveocremeum HHB9708. Proteins placed by automatic annotation (unreviewed entries).

Sub-pathway: 4-aminobenzoate from chorismate
Step 1 of 2: aminodeoxychorismate synthase (EC 2.6.1.85). Genes: SISNIDRAFT_449264 (A0A164ZGT5)
  chorismate + L-glutamine = 4-amino-4-deoxychorismate + L-glutamate [RHEA:11672]

Sub-pathway: 7,8-dihydrofolate from 2-amino-4-hydroxy-6-hydroxymethyl-7,8-dihydropteridine diphosphate and 4-aminobenzoate
Step 1 of 2: dihydropteroate synthase (EC 2.5.1.15); 2-amino-4-hydroxy-6-hydroxymethyldihydropteridine diphosphokinase (EC 2.7.6.3); dihydroneopterin aldolase (EC 4.1.2.25). Genes: SISNIDRAFT_406956 (A0A164YIM2)
  (7,8-dihydropterin-6-yl)methyl diphosphate + 4-aminobenzoate = 7,8-dihydropteroate + diphosphate [RHEA:19949]
  6-hydroxymethyl-7,8-dihydropterin + ATP = (7,8-dihydropterin-6-yl)methyl diphosphate + AMP + H(+) [RHEA:11412]
  7,8-dihydroneopterin = 6-hydroxymethyl-7,8-dihydropterin + glycolaldehyde [RHEA:10540]

Not placed at a step:
Other members. Genes: SISNIDRAFT_483427 (A0A164XIQ1)

Pathway: tetrahydrofolate biosynthesis (cofactor biosynthesis) in Sistotremastrum niveocremeum HHB9708.
